Organism: Testicularia cyperi. Proteins placed by automatic annotation (unreviewed entries).

Sub-pathway: L-alanine and anthranilate from L-kynurenine
Step 1 of 1: kynureninase (EC 3.7.1.3). Genes: BNA5 (BCV70DRAFT_45816, A0A317XI19)
  L-kynurenine + H2O = anthranilate + L-alanine + H(+) [RHEA:16813]
  3-hydroxy-L-kynurenine + H2O = 3-hydroxyanthranilate + L-alanine + H(+) [RHEA:25143]

Pathway: L-kynurenine degradation (amino-acid degradation) in Testicularia cyperi.
